MapMan bin: RNA processing > RNA surveillance > mRNA deadenylation-dependent decay > mRNA helicase (DHH1/DDX6)
Species: Eucalyptus grandis
Database: MapMan bin assignment (PLAZA 5.0)
Identifier: 16.4.2.6
Parent bin: RNA processing > RNA surveillance > mRNA deadenylation-dependent decay

Genes assigned to this bin (1):
- LOC104442084 (DEAD-box ATP-dependent RNA helicase 8)
